A KEGG organism pathway
Organism: Paramacrobiotus metropolitanus (Eukaryotes > Animals > other Ecdysozoa > Tardigrades)
Projected from a reference pathway through KEGG orthologs, so not all of it need apply to this organism.
Only part of this genome's gene assignments is listed here.

[Reactions]
- Lc3Cer => Lc4Cer. UDP-D-galactose + Lc3Cer <=> UDP + Lc4Cer (R06006, EC 2.4.1.86). Catalysed by beta-1,3-galactosyltransferase 1: 129594566; beta-1,3-galactosyltransferase 2: 129595399.
- Lc3Cer => Paragloboside. UDP-D-galactose + Lc3Cer <=> UDP + Paragloboside (R05977, EC 2.4.1.-). Catalysed by beta-1,4-galactosyltransferase 1: 129589657; beta-1,4-galactosyltransferase 3: 129589580, 129594730.
- nLc5Cer => nLc6Cer. UDP-D-galactose + nLc5Cer <=> UDP + nLc6Cer (R06033, EC 2.4.1.-). Catalysed by beta-1,4-galactosyltransferase 1: 129589657; beta-1,4-galactosyltransferase 3: 129589580, 129594730.
- Sialyl-3-paragloboside => IV3NeuAc,III3Fuc-nLc4Cer. GDP-L-fucose + Sialyl-3-paragloboside <=> GDP + IV3NeuAc,III3Fuc-nLc4Cer (R06075, EC 2.4.1.-). Catalysed by galactoside alpha-1,3-fucosyltransferase 7: 129597312.

This pathway is Glycosphingolipid biosynthesis - lacto and neolacto series - Paramacrobiotus metropolitanus.
KEGG pathway pmeo00601
Class: Metabolism > Glycan biosynthesis and metabolism
